Organism: Epilithonimonas mollis. Proteins placed by automatic annotation (unreviewed entries).

Sub-pathway: IMP from hypoxanthine
Step 1 of 1: hypoxanthine phosphoribosyltransferase (EC 2.4.2.8). Genes: SAMN05444371_2620 (A0A1M6T3T1)
  GMP + diphosphate = guanine + 5-phospho-alpha-D-ribose 1-diphosphate [RHEA:25424]
  IMP + diphosphate = hypoxanthine + 5-phospho-alpha-D-ribose 1-diphosphate [RHEA:17973]

Pathway: IMP biosynthesis via salvage pathway (purine metabolism) in Epilithonimonas mollis.
